EMBL GEMs Beijerinckia mobilis UQM 1969: Cofactor and Prosthetic Group Biosynthesis
Organism: Beijerinckia mobilis UQM 1969
134 reactions and 103 genes.
The model file names no subsystems; reactions are grouped by the subsystem or pathway that their identifiers have in BiGG, VMH, KEGG or MetaCyc, so a group may be only a fragment of its pathway.

- Chorismate + L-Glutamine → 4-amino-4-deoxychorismate + L-Glutamate in the cytosol. 4-amino-4-deoxychorismate synthase (EC 2.6.1.85), encoded by (WP_034995003.1 and WP_084705210.1) or (WP_034997599.1 and WP_084705210.1).
- 4-amino-4-deoxychorismate → 4-Aminobenzoate + H+ + Pyruvate in the cytosol. 4-aminobenzoate synthase (EC 4.1.3.38), encoded by WP_051955916.1.
- 4-Aminobenzoate + 6-hydroxymethyl-dihydropterin pyrophosphate → Dihydropteroate + Diphosphate in the cytosol. Dihydropteroate synthase (EC 2.5.1.15), encoded by WP_084704897.1.
- ATP + Dihydropteroate + L-Glutamate → ADP + 7,8-Dihydrofolate + H+ + Phosphate in the cytosol. Dihydrofolate synthase (EC 6.3.2.17), encoded by WP_034997515.1.
- 7,8-Dihydrofolate + H+ + Nicotinamide adenine dinucleotide phosphate - reduced ⇌ Nicotinamide adenine dinucleotide phosphate + 5,6,7,8-Tetrahydrofolate in the cytosol. Dihydrofolate reductase (EC 1.5.1.3), encoded by WP_084705106.1.
- Glyceraldehyde 3-phosphate + H+ + Pyruvate → CO2 + 1-deoxy-D-xylulose 5-phosphate in the cytosol. 1-deoxy-D-xylulose 5-phosphate synthase (EC 2.2.1.7), no gene assigned.
- 1-deoxy-D-xylulose 5-phosphate + H+ + Nicotinamide adenine dinucleotide phosphate - reduced → 2-C-methyl-D-erythritol 4-phosphate + Nicotinamide adenine dinucleotide phosphate in the cytosol. 1-deoxy-D-xylulose reductoisomerase (EC 1.1.1.267), encoded by WP_051955518.1.
- 2-C-methyl-D-erythritol 4-phosphate + CTP + H+ → 4-(cytidine 5'-diphospho)-2-C-methyl-D-erythritol + Diphosphate in the cytosol. 2-C-methyl-D-erythritol 4-phosphate cytidylyltransferase (EC 2.7.7.60), no gene assigned.
- 4-(cytidine 5'-diphospho)-2-C-methyl-D-erythritol + ATP → 2-phospho-4-(cytidine 5'-diphospho)-2-C-methyl-D-erythritol + ADP + H+ in the cytosol. 4-(cytidine 5'-diphospho)-2-C-methyl-D-erythritol kinase (EC 2.7.1.148), encoded by WP_034992711.1.
- 2-phospho-4-(cytidine 5'-diphospho)-2-C-methyl-D-erythritol → 2-C-methyl-D-erythritol 2,4-cyclodiphosphate + CMP in the cytosol. 2-C-methyl-D-erythritol 2,4-cyclodiphosphate synthase (EC 4.6.1.12), encoded by WP_034995114.1.
- 2-C-methyl-D-erythritol 2,4-cyclodiphosphate + Nicotinamide adenine dinucleotide - reduced → 1-hydroxy-2-methyl-2-(E)-butenyl 4-diphosphate + H2O + Nicotinamide adenine dinucleotide in the cytosol. 2C-methyl-D-erythritol 2,4 cyclodiphosphate dehydratase, encoded by WP_034999786.1 or WP_051955730.1.
- H+ + 1-hydroxy-2-methyl-2-(E)-butenyl 4-diphosphate + Nicotinamide adenine dinucleotide - reduced → Dimethylallyl diphosphate + H2O + Nicotinamide adenine dinucleotide in the cytosol. 1-hydroxy-2-methyl-2-(E)-butenyl 4-diphosphate reductase (dmpp) (EC 1.17.1.2), encoded by WP_034990923.1 or WP_034996577.1.
- Dimethylallyl diphosphate + Isopentenyl diphosphate → Geranyl diphosphate + Diphosphate in the cytosol. Dimethylallyltranstransferase (EC 2.5.1.1), encoded by WP_034992707.1 or WP_034994461.1.
- Geranyl diphosphate + Isopentenyl diphosphate → Farnesyl diphosphate + Diphosphate in the cytosol. Geranyltranstransferase (EC 2.5.1.10), encoded by WP_034992707.1 or WP_034994461.1 or WP_084704808.1.
- Farnesyl diphosphate + H2O + Protoheme → Heme O + Diphosphate in the cytosol. Heme O synthase (EC 2.5.1.-), encoded by WP_034995898.1.
- Farnesyl diphosphate + 5 Isopentenyl diphosphate → All-trans-Octaprenyl diphosphate + 5 Diphosphate in the cytosol. Octaprenyl pyrophosphate synthase (EC 2.5.1.90), encoded by WP_034992707.1.
- 1,4-Dihydroxy-2-naphthoate + All-trans-Octaprenyl diphosphate → 2-Demethylmenaquinone 8 + CO2 + H+ + Diphosphate in the cytosol. 1,4-dihydroxy-2-naphthoate octaprenyltransferase, no gene assigned.
- 2-Demethylmenaquinone 8 + S-Adenosyl-L-methionine → S-Adenosyl-L-homocysteine + H+ + Menaquinone 8 in the cytosol. S-adenosylmethione:2-demethylmenaquinone methyltransferase, encoded by WP_034991148.1.
- L-Aspartate + Menaquinone 8 → H+ + Iminoaspartate + Menaquinol 8 in the cytosol. L-aspartate oxidase, encoded by WP_034997854.1.
- Dihydroxyacetone phosphate + Iminoaspartate → 2 H2O + Phosphate + Quinolinate in the cytosol. Quinolinate synthase (EC 2.5.1.72), encoded by WP_051956191.1.
- 2 H+ + 5-Phospho-alpha-D-ribose 1-diphosphate + Quinolinate → CO2 + Nicotinate D-ribonucleotide + Diphosphate in the cytosol. Nicotinate-nucleotide diphosphorylase (carboxylating) (EC 2.4.2.19), encoded by WP_034999633.1 or WP_084704836.1.
- Farnesyl diphosphate + 8 Isopentenyl diphosphate → 8 Diphosphate + Undecaprenyl diphosphate in the cytosol. Undecaprenyl diphosphate synthase (EC 2.5.1, 2.5.1.31, 2.5.1.), encoded by WP_034992063.1.
- H+ + 1-hydroxy-2-methyl-2-(E)-butenyl 4-diphosphate + Nicotinamide adenine dinucleotide - reduced → H2O + Isopentenyl diphosphate + Nicotinamide adenine dinucleotide in the cytosol. 1-hydroxy-2-methyl-2-(E)-butenyl 4-diphosphate reductase (ipdp) (EC 1.17.1.2), encoded by WP_034990923.1 or WP_034996577.1.
- 1-deoxy-D-xylulose 5-phosphate + Nicotinamide adenine dinucleotide + O-Phospho-4-hydroxy-L-threonine → CO2 + H+ + 2 H2O + Nicotinamide adenine dinucleotide - reduced + Pyridoxine 5'-phosphate + Phosphate in the cytosol. Pyridoxine 5'-phosphate synthase, encoded by WP_034993370.1 and WP_051955582.1.
- O2 + Pyridoxine 5'-phosphate → Hydrogen peroxide + Pyridoxal 5'-phosphate in the cytosol. Pyridoxine 5'-phosphate oxidase (EC 1.4.3.5), encoded by WP_034999313.1.
- D-Alanine + Pyridoxal 5'-phosphate → Pyridoxamine 5'-phosphate + Pyruvate in the cytosol. D-alanine transaminase, encoded by WP_034995185.1.
- H2O + Pyridoxamine 5'-phosphate → Phosphate + Pyridoxamine in the cytosol. Hypothetical enyme (EC 3.1.3.74), no gene assigned.
- H2O + O2 + Pyridoxamine 5'-phosphate → Hydrogen peroxide + Ammonium + Pyridoxal 5'-phosphate in the cytosol. Pyridoxamine 5'-phosphate oxidase (EC 1.4.3.5), encoded by WP_034999313.1.
- L-Alanine + Pyridoxal 5'-phosphate → Pyridoxamine 5'-phosphate + Pyruvate in the cytosol. Alanine transaminase, encoded by WP_034995185.1.
- H2O + Pyridoxal 5'-phosphate → Phosphate + Pyridoxal in the cytosol. Pyridoxal 5-phosphate phosphatase (EC 3.1.3.74), encoded by WP_034993335.1.
- ATP + Pyridoxal → ADP + H+ + Pyridoxal 5'-phosphate in the cytosol. Pyridoxal kinase (EC 2.7.1.35), no gene assigned.
- H2O + Pyridoxine 5'-phosphate → Phosphate + Pyridoxine in the cytosol. Pyridoxine 5-phosphate phosphatase (EC 3.1.3.74), encoded by WP_034993335.1.
- ATP + L-Cysteine + 1-deoxy-D-xylulose 5-phosphate + L-Tyrosine → 4-Methyl-5-(2-phosphoethyl)-thiazole + L-Alanine + AMP + CO2 + H+ + H2O + Diphosphate + 4-Hydroxy-benzyl alcohol in the cytosol. Thiazole phosphate synthesis, encoded by WP_034994039.1 or WP_034996910.1.
- 2-Methyl-4-amino-5-hydroxymethylpyrimidine diphosphate + 4-Methyl-5-(2-phosphoethyl)-thiazole + H+ → Diphosphate + Thiamin monophosphate in the cytosol. Thiamine-phosphate diphosphorylase (EC 2.5.1.3), encoded by WP_034996908.1.
- ATP + Thiamin monophosphate → ADP + Thiamine diphosphate in the cytosol. Thiamine-phosphate kinase (EC 2.7.4.16), encoded by WP_034994039.1.
- ATP + L-Cysteine + L-Glutamate → ADP + Gamma-L-Glutamyl-L-cysteine + H+ + Phosphate in the cytosol. Gamma-glutamylcysteine synthetase (EC 6.3.2.2), no gene assigned.
- ATP + Gamma-L-Glutamyl-L-cysteine + Glycine → ADP + Reduced glutathione + H+ + Phosphate in the cytosol. Glutathione synthetase (EC 6.3.2.3), encoded by WP_034991405.1.
- Formaldehyde + Reduced glutathione ⇌ Hydroxymethylglutathione in the cytosol. Formaldehyde glutathione ligase (spontaneous) (EC 4.4.1.22), spontaneous (no gene).
- Hydroxymethylglutathione + Nicotinamide adenine dinucleotide ⇌ S-Formylglutathione + H+ + Nicotinamide adenine dinucleotide - reduced in the cytosol. Formaldehyde dehydrogenase (EC 1.1.1, 1.1.1.284), encoded by WP_034996346.1.
- S-Formylglutathione + H2O → Formate + Reduced glutathione + H+ in the cytosol. S-Formylglutathione hydralase (EC 3.1.2.12), encoded by WP_034998159.1.
- Oxidized glutathione + H+ + Nicotinamide adenine dinucleotide phosphate - reduced ⇌ 2 Reduced glutathione + Nicotinamide adenine dinucleotide phosphate in the cytosol. Glutathione oxidoreductase (EC 1.8.1.7), encoded by WP_034993615.1.
- ATP + L-Glutamate + TRNA (Glu) → AMP + L-Glutamyl-tRNA(Glu) + Diphosphate in the cytosol. Glutamyl-tRNA synthetase (EC 6.1.1.24), encoded by WP_034994444.1 or WP_034995025.1 or WP_034995650.1.
- L-Glutamyl-tRNA(Glu) + H+ + Nicotinamide adenine dinucleotide phosphate - reduced → L-Glutamate 1-semialdehyde + Nicotinamide adenine dinucleotide phosphate + TRNA (Glu) in the cytosol. Glutamyl-tRNA reductase (EC 1.2.1.70), no gene assigned.
- L-Glutamate 1-semialdehyde ⇌ 5-Amino-4-oxopentanoate in the cytosol. Glutamate-1-semialdehyde aminotransferase (EC 5.4.3.8), no gene assigned.
- 2 5-Amino-4-oxopentanoate → H+ + 2 H2O + Porphobilinogen in the cytosol. Porphobilinogen synthase (EC 4.2.1.24), encoded by WP_034996436.1.
- H2O + 4 Porphobilinogen → Hydroxymethylbilane + 4 Ammonium in the cytosol. Hydroxymethylbilane synthase (EC 4.3.1.8), no gene assigned.
- Hydroxymethylbilane → H2O + Uroporphyrinogen III in the cytosol. Uroporphyrinogen-III synthase (EC 4.2.1.75), no gene assigned.
- 2 S-Adenosyl-L-methionine + Uroporphyrinogen III → 2 S-Adenosyl-L-homocysteine + Dihydrosirohydrochlorin + H+ in the cytosol. Uroporphyrinogen methyltransferase (EC 2.1.1.107), encoded by WP_051955516.1.
- Dihydrosirohydrochlorin + Nicotinamide adenine dinucleotide → H+ + Nicotinamide adenine dinucleotide - reduced + Sirohydrochlorin in the cytosol. Sirohydrochlorin dehydrogenase (NAD) (EC 1.3.1.76), encoded by WP_051955516.1.
- Fe2+ + Sirohydrochlorin → 3 H+ + Siroheme in the cytosol. Sirohydrochlorin ferrochelatase (EC 4.99.1.4), encoded by WP_051955516.1.
- 4 H+ + Uroporphyrinogen III → 4 CO2 + Coproporphyrinogen III in the cytosol. Uroporphyrinogen decarboxylase (uroporphyrinogen III) (EC 4.1.1.37), encoded by WP_084705300.1.
- Coproporphyrinogen III + 2 H+ + O2 → 2 CO2 + 2 H2O + Protoporphyrinogen IX in the cytosol. Coproporphyrinogen oxidase (O2 required) (EC 1.3.3.3), encoded by WP_034999794.1 or WP_084704845.1.
- 1.5 O2 + Protoporphyrinogen IX → 3 H2O + Protoporphyrin in the cytosol. Protoporphyrinogen oxidase (aerobic) (EC 1.3.3.4), encoded by WP_034999709.1.
- Fe2+ + Protoporphyrin → 2 H+ + Protoheme in the cytosol. Ferrochelatase (EC 4.99.1.1), encoded by WP_034999680.1.
- 2 S-Adenosyl-L-methionine + Coproporphyrinogen III → 2 CO2 + 2 5'-Deoxyadenosine + 2 L-Methionine + Protoporphyrinogen IX in the cytosol. Oxygen Independent coproporphyrinogen-III oxidase (EC 1.3.99.22), encoded by WP_084704845.1.
- 5'-Deoxyadenosine + H2O → 5'-deoxyribose + Adenine in the cytosol. 5'-deoxyadenosine nuclosidase, no gene assigned.
- L-Glutamate + 2-Oxo-3-hydroxy-4-phosphobutanoate ⇌ 2-Oxoglutarate + O-Phospho-4-hydroxy-L-threonine in the cytosol. O-Phospho-4-hydroxy-L-threonine:2-oxoglutarate aminotransferase (EC 2.6.1.52), no gene assigned.
- H2O + O-Phospho-4-hydroxy-L-threonine → 4-Hydroxy-L-threonine + Phosphate in the cytosol. 4-Hydroxy-L-threonine synthase (EC 4.2.3.1), encoded by WP_034996037.1.
- 4-Hydroxy-L-threonine + ATP → ADP + H+ + O-Phospho-4-hydroxy-L-threonine in the cytosol. 4-Hydroxy-L-threonine kinase (EC 2.7.1), no gene assigned.
- 2-Demethylmenaquinol 8 + S-Adenosyl-L-methionine → S-Adenosyl-L-homocysteine + H+ + Menaquinol 8 in the cytosol. S-adenosylmethione:2-demthylmenaquinole methyltransferase (menaquinone 8) (EC 2.1.1.163), encoded by WP_034991148.1 or WP_051955455.1.
- 5-amino-1-(5-phospho-D-ribosyl)imidazole + H2O → 4-Amino-2-methyl-5-phosphomethylpyrimidine + 2 Formate + 4 H+ in the cytosol. 4-amino-2-methyl-5-phosphomethylpyrimidine synthetase, encoded by WP_034999592.1.
- 4-Amino-2-methyl-5-phosphomethylpyrimidine + ATP → 2-Methyl-4-amino-5-hydroxymethylpyrimidine diphosphate + ADP in the cytosol. Phosphomethylpyrimidine kinase (EC 2.7.4.7), encoded by WP_051955553.1.
- 5-amino-1-(5-phospho-D-ribosyl)imidazole + H2O + Nicotinamide adenine dinucleotide → 4-Amino-2-methyl-5-phosphomethylpyrimidine + 2 Formate + 3 H+ + Nicotinamide adenine dinucleotide - reduced in the cytosol. 4-amino-2-methyl-5-phosphomethylpyrimidine synthetase, encoded by WP_034999592.1.
- L-Aspartate + H+ → Beta-Alanine + CO2 in the cytosol. Aspartate 1-decarboxylase (EC 4.1.1.15), encoded by WP_034990646.1.
- Beta-Alanine + ATP + (R)-Pantoate → AMP + H+ + (R)-Pantothenate + Diphosphate in the cytosol. Pantothenate synthase (EC 6.3.2.1), encoded by WP_034993115.1.
- ATP + (R)-Pantothenate → D-4'-Phosphopantothenate + ADP + H+ in the cytosol. Pantothenate kinase (EC 2.7.1.33), encoded by WP_034990971.1.
- D-4'-Phosphopantothenate + CTP + L-Cysteine → N-((R)-4-Phosphopantothenoyl)-L-cysteine + CMP + H+ + Diphosphate in the cytosol. Phosphopantothenate-cysteine ligase (EC 6.3.2.5), encoded by WP_034990681.1.
- N-((R)-4-Phosphopantothenoyl)-L-cysteine + H+ → CO2 + Pantetheine 4'-phosphate in the cytosol. Phosphopantothenoylcysteine decarboxylase (EC 4.1.1.36), encoded by WP_034990681.1.
- ATP + H+ + Pantetheine 4'-phosphate → Dephospho-CoA + Diphosphate in the cytosol. Pantetheine-phosphate adenylyltransferase (EC 2.7.7.3), encoded by WP_034996189.1.
- ATP + Dephospho-CoA → ADP + Coenzyme A + H+ in the cytosol. Dephospho-CoA kinase (EC 2.7.1.24), encoded by WP_034998011.1.
- L-Aspartate + Ubiquinone-8 → H+ + Iminoaspartate + Ubiquinol-8 in the cytosol. L-aspartate oxidase, encoded by WP_034997854.1.
- L-Aspartate + Fumarate → H+ + Iminoaspartate + Succinate in the cytosol. L-aspartate oxidase (EC 1.5.99), encoded by WP_034997854.1 or WP_034999635.1.
- L-Aspartate + O2 → H+ + Hydrogen peroxide + Iminoaspartate in the cytosol. L-aspartate oxidase (EC 1.4.3.16), encoded by WP_034997854.1 or WP_034999635.1.
- L-Cysteine + Dethiobiotin → L-Alanine + Biotin + 2 H+ in the cytosol. Biotin synthase (ala-L producing), encoded by WP_034990642.1.
- Dethiobiotin + 2 Sulfur ⇌ Biotin + Hydrogen sulfide in the cytosol. Biotin synthase (EC 2.8.1.6), no gene assigned.
- S-Adenosyl-L-methionine + Dethiobiotin + Sulfur → Biotin + 5'-Deoxyadenosine + H+ + L-Methionine in the cytosol. Biotin synthase (EC 2.8.1.6), encoded by WP_034990642.1.
- GTP + H2O → Cyclic pyranopterin monophosphate + Diphosphate in the cytosol. Cyclic pyranopterin monophosphate synthase (EC 4.1.99.18), no gene assigned.
- Cyclic pyranopterin monophosphate + Cu2+ + 2 MoaD Protein with thiocarboxylate → 5 H+ + 2 MoaD Protein with carboxylate + Molybdopterin in the cytosol. Molybdopterin synthase, encoded by WP_034995354.1 and WP_051955818.1.
- ATP + H+ + MoaD Protein with carboxylate → MoaD Protein with bound AMP + Diphosphate in the cytosol. Molybdopterin synthase sulfurylase, no gene assigned.
- IscS with bound sulfur + MoaD Protein with bound AMP + Nicotinamide adenine dinucleotide - reduced → AMP + IscS sulfur acceptor protein + MoaD Protein with thiocarboxylate + Nicotinamide adenine dinucleotide in the cytosol. MoaD sulfuration (nadh, assumed), no gene assigned.
- L-Cysteine + IscS sulfur acceptor protein → L-Alanine + IscS with bound sulfur in the cytosol. ISC Cysteine desulfuration, encoded by WP_034994487.1 or WP_034997952.1.
- [2Fe-1S] desulfurated iron-sulfur cluster + IscS with bound sulfur + IscU scaffold protein → 4 H+ + IscS sulfur acceptor protein + IscU with bound [2Fe-2S] cluster in the cytosol. ISC [2Fe-2S] regeneration, encoded by (WP_034990713.1 and WP_034994487.1) or (WP_034990713.1 and WP_034997952.1).
- Flavin adenine dinucleotide reduced + 2 Fe2+ + 2 IscS with bound sulfur + IscU with bound [2Fe-2S] cluster → Flavin adenine dinucleotide oxidized + 6 H+ + 2 IscS sulfur acceptor protein + IscU with two bound [2Fe-2S] clusters in the cytosol. ISC [2Fe-2S] Synthesis II, encoded by (WP_034990713.1 and WP_034994487.1) or (WP_034990713.1 and WP_034997952.1).
- Flavin adenine dinucleotide reduced + 2 H+ + IscU with two bound [2Fe-2S] clusters → Flavin adenine dinucleotide oxidized + IscU with bound [4Fe-4S] cluster in the cytosol. ISC [4Fe-4S] Reduction, encoded by (WP_034990713.1 and WP_034994487.1) or (WP_034990713.1 and WP_034997952.1).
- 4 H+ + IscU with bound [4Fe-4S] cluster → [4Fe-4S] iron-sulfur cluster + IscU scaffold protein in the cytosol. ISC [4Fe-4S] Transfer, encoded by (WP_034990713.1 and WP_034994487.1) or (WP_034990713.1 and WP_034997952.1).
- [4Fe-4S] iron-sulfur cluster + 2 S-Adenosyl-L-methionine + H+ + Nicotinamide adenine dinucleotide + Octanoate (protein bound) → [2Fe-2S] iron-sulfur cluster + 2 5'-Deoxyadenosine + 2 Fe2+ + Lipoate (protein bound) + 2 L-Methionine + Nicotinamide adenine dinucleotide - reduced in the cytosol. Lipoate synthase, encoded by WP_034994960.1.
- [2Fe-2S] iron-sulfur cluster + S-Adenosyl-L-methionine + Dethiobiotin → [2Fe-1S] desulfurated iron-sulfur cluster + Biotin + 5'-Deoxyadenosine + H+ + L-Methionine in the cytosol. Biotin synthase, encoded by WP_034990642.1.
- [2Fe-1S] desulfurated iron-sulfur cluster + ATP + H2O + SufBCD scaffold complex + SufSE with bound sulfur → ADP + 5 H+ + Phosphate + SufBCD with bound [2Fe-2S] cluster + SufSE sulfur acceptor complex in the cytosol. SUF [2Fe-2S] regeneration, encoded by WP_034994873.1 and WP_034995188.1 and WP_034997954.1 and WP_034997957.1 and WP_034998049.1.
- 4 H+ + SufBCD with bound [2Fe-2S] cluster → [2Fe-2S] iron-sulfur cluster + SufBCD scaffold complex in the cytosol. SUF [2Fe-2S] Transfer, no gene assigned.
- L-Cysteine + SufSE sulfur acceptor complex → L-Alanine + SufSE with bound sulfur in the cytosol. SUF Cysteine desulfuration, encoded by WP_034994873.1 and WP_034995188.1.
- 4 H+ + IscU with bound [2Fe-2S] cluster → [2Fe-2S] iron-sulfur cluster + IscU scaffold protein in the cytosol. ISC [2Fe-2S] Transfer, encoded by (WP_034990713.1 and WP_034994487.1) or (WP_034990713.1 and WP_034997952.1).
- ATP + H+ + Molybdopterin → Adenylated molybdopterin + Diphosphate in the cytosol. Molybdopterin adenylyltransferase (EC 2.7.7.75), encoded by WP_034992252.1.
- Molybdenum cofactor + Adenylated molybdopterin → AMP + Bis-molybdenum cofactor + Cu2+ in the cytosol. Bis-molybdenum cofactor synthase, encoded by WP_051955787.1.
- Bis-molybdenum cofactor + GTP + H+ → Bis-molybdopterin mono-guanine dinucleotide + Diphosphate in the cytosol. Bis-molybdopterin guanine dinucleotide synthase (single GDP), encoded by WP_034991357.1 or (WP_034991356.1 and WP_034991357.1).
- Bis-molybdopterin mono-guanine dinucleotide + GTP + H+ → Bis-molybdopterin guanine dinucleotide + Diphosphate in the cytosol. Bis-molybdopterin guanine dinucleotide synthase, encoded by WP_034991357.1 or (WP_034991356.1 and WP_034991357.1).
- 2 H+ + Molybdate + Adenylated molybdopterin → AMP + Cu2+ + H2O + Molybdenum cofactor in the cytosol. Molybdenum cofactor synthase, encoded by WP_051955787.1.
- D-Ribulose 5-phosphate → 3,4-dihydroxy-2-butanone 4-phosphate + Formate + H+ in the cytosol. 3,4-Dihydroxy-2-butanone-4-phosphate synthase (EC 4.1.99.12), encoded by WP_034998197.1.
- 4-(1-D-Ribitylamino)-5-aminouracil + 3,4-dihydroxy-2-butanone 4-phosphate → 6,7-Dimethyl-8-(1-D-ribityl)lumazine + 2 H2O + Phosphate in the cytosol. Riboflavin synthase (EC 2.5.1.78), encoded by WP_034994032.1 or (WP_034994032.1 and WP_034995186.1).
- 2 6,7-Dimethyl-8-(1-D-ribityl)lumazine → 4-(1-D-Ribitylamino)-5-aminouracil + Riboflavin in the cytosol. Riboflavin synthase (EC 2.5.1.9), encoded by WP_034994032.1 or WP_034995186.1 or (WP_034994032.1 and WP_034995186.1).
- ATP + Riboflavin → ADP + FMN + H+ in the cytosol. Riboflavin kinase (EC 2.7.1.26), encoded by WP_034993669.1 or WP_051955623.1.
- ATP + FMN + H+ → Flavin adenine dinucleotide oxidized + Diphosphate in the cytosol. FMN adenylyltransferase (EC 2.7.7.2), encoded by WP_051955623.1.
- FMN + H+ + Nicotinamide adenine dinucleotide - reduced → Reduced FMN + Nicotinamide adenine dinucleotide in the cytosol. FMN reductase (EC 1.5.1.42), encoded by WP_034997716.1.
- D-Erythrose 4-phosphate + H2O + Nicotinamide adenine dinucleotide ⇌ 4-Phospho-D-erythronate + 2 H+ + Nicotinamide adenine dinucleotide - reduced in the cytosol. Erythrose 4-phosphate dehydrogenase (EC 1.2.1.72), encoded by WP_034999578.1.
- 4-Phospho-D-erythronate + Nicotinamide adenine dinucleotide ⇌ H+ + Nicotinamide adenine dinucleotide - reduced + 2-Oxo-3-hydroxy-4-phosphobutanoate in the cytosol. Erythronate 4-phosphate (4per) dehydrogenase (EC 1.1.1.290), no gene assigned.
- Flavin adenine dinucleotide oxidized + H+ + Nicotinamide adenine dinucleotide - reduced → Flavin adenine dinucleotide reduced + Nicotinamide adenine dinucleotide in the cytosol. FAD reductase (EC 1.5.1.45), encoded by WP_034995369.1.
- ATP + GDP → AMP + H+ + Guanosine 3',5'-bis(diphosphate) in the cytosol. GDP diphosphokinase (EC 2.7.6.5), encoded by WP_034992951.1.
- H2O + Guanosine 3',5'-bis(diphosphate) → GDP + Diphosphate in the cytosol. Guanosine-3',5'-bis(diphosphate) 3'-diphosphatase (EC 3.1.7.2), encoded by WP_034992951.1 or WP_034994912.1.
- Reduced glutathione + H2O → Cys-Gly + L-Glutamate in the periplasm. Glutathione hydralase (periplasmic) (EC 3.4.19, 3.4.19.13), encoded by WP_084704891.1.
- GTP + H2O → 2-Amino-4-hydroxy-6-(erythro-1,2,3-trihydroxypropyl)dihydropteridine triphosphate + Formate + H+ in the cytosol. GTP cyclohydrolase I (EC 3.5.4.16), encoded by WP_034994784.1 or WP_034994983.1.
- 2-Amino-4-hydroxy-6-(erythro-1,2,3-trihydroxypropyl)dihydropteridine triphosphate + H2O → Dihydroneopterin monophosphate + H+ + Diphosphate in the cytosol. Dihydroneopterin triphosphate pyrophosphatase (EC 3.6.1.67), encoded by WP_034990912.1 or WP_034993924.1 or WP_034999628.1.
- Dihydroneopterin monophosphate + H2O → Dihydroneopterin + Phosphate in the cytosol. Dihydroneopterin monophosphate dephosphorylase (EC 3.6.1.-), encoded by WP_034990912.1 or WP_034995917.1 or WP_034999628.1.
- Dihydroneopterin ⇌ 6-hydroxymethyl dihydropterin + Glycolaldehyde in the cytosol. Dihydroneopterin aldolase reversible (EC 4.1.2.25), no gene assigned.
- 6-hydroxymethyl dihydropterin + ATP → 6-hydroxymethyl-dihydropterin pyrophosphate + AMP + H+ in the cytosol. 6-hydroxymethyl-dihydropterin pyrophosphokinase (EC 2.7.6.3), encoded by WP_034992036.1.
- GTP + 3 H2O → 2,5-Diamino-6-(ribosylamino)-4-(3H)-pyrimidinone 5'-phosphate + Formate + 2 H+ + Diphosphate in the cytosol. GTP cyclohydrolase II (25drapp) (EC 3.5.4.25), encoded by WP_034998197.1.
- 2,5-Diamino-6-(ribosylamino)-4-(3H)-pyrimidinone 5'-phosphate + H+ + H2O → 5-Amino-6-(5'-phosphoribosylamino)uracil + Ammonium in the cytosol. Diaminohydroxyphosphoribosylaminopryrimidine deaminase (25drapp) (EC 3.5.4.26), encoded by WP_034995390.1.
- 5-Amino-6-(5'-phosphoribosylamino)uracil + H+ + Nicotinamide adenine dinucleotide phosphate - reduced → 5-Amino-6-(5'-phosphoribitylamino)uracil + Nicotinamide adenine dinucleotide phosphate in the cytosol. 5-amino-6-(5-phosphoribosylamino)uracil reductase (EC 1.1.1.193), encoded by WP_034995390.1.
- 5-Amino-6-(5'-phosphoribitylamino)uracil + H2O → 4-(1-D-Ribitylamino)-5-aminouracil + Phosphate in the cytosol. Pyrimidine phosphatase (EC 3.1.3.-), no gene assigned.
- ATP + GTP → AMP + Guanosine 3'-diphosphate 5'-triphosphate + H+ in the cytosol. GTP diphosphokinase (EC 2.7.6.5), encoded by WP_034992951.1.
- Guanosine 3'-diphosphate 5'-triphosphate + H2O → GTP + Diphosphate in the cytosol. Guanosine 3'-diphosphate 5'-triphosphate 3'-diphosphatase (EC 3.1.7.2), encoded by WP_034992951.1 or WP_034994912.1.
- 4-Amino-5-hydroxymethyl-2-methylpyrimidine + ATP → 4-Amino-2-methyl-5-phosphomethylpyrimidine + ADP + H+ in the cytosol. Hydroxymethylpyrimidine kinase (ATP) (EC 2.7.1.49), encoded by WP_051955553.1.
- Chorismate ⇌ Isochorismate in the cytosol. Isochorismate synthase (EC 5.4.4.2), no gene assigned.
- H2O + Isochorismate → 2,3-Dihydro-2,3-dihydroxybenzoate + Pyruvate in the cytosol. Isochorismatase (EC 3.3.2.1), no gene assigned.
- 2,3-Dihydro-2,3-dihydroxybenzoate + Nicotinamide adenine dinucleotide ⇌ 2,3-Dihydroxybenzoate + H+ + Nicotinamide adenine dinucleotide - reduced in the cytosol. 2,3-dihydro-2,3-dihydroxybenzoate dehydrogenase (EC 1.3.1.28), encoded by WP_034997858.1.
- 2,3-Dihydroxybenzoate + ATP + H+ → (2,3-Dihydroxybenzoyl)adenylate + Diphosphate in the cytosol. 2,3-dihydroxybenzoate adenylate synthase (EC 2.7.7.58), no gene assigned.
- 3 (2,3-Dihydroxybenzoyl)adenylate + 3 L-seryl-AMP → 6 AMP + Enterochelin + 9 H+ in the cytosol. Enterochelin synthase, no gene assigned.
- H+ + Octanoyl-ACP (n-C8:0ACP) → Acyl carrier protein + Octanoate (protein bound) in the cytosol. Lipoyl(octanoyl) transferase, encoded by WP_034998414.1.
- 3-Methyl-2-oxobutanoate + H2O + 5,10-Methylenetetrahydrofolate → 2-Dehydropantoate + 5,6,7,8-Tetrahydrofolate in the cytosol. 3-methyl-2-oxobutanoate hydroxymethyltransferase (EC 2.1.2.11), encoded by WP_034991683.1.
- 2-Dehydropantoate + H+ + Nicotinamide adenine dinucleotide phosphate - reduced → Nicotinamide adenine dinucleotide phosphate + (R)-Pantoate in the cytosol. 2-dehydropantoate 2-reductase (EC 1.1.1.169), no gene assigned.
- H2O + Nicotinamide adenine dinucleotide → AMP + 2 H+ + NMN in the cytosol. NAD diphosphatase (EC 3.6.1.9), encoded by WP_034993482.1 or WP_051955886.1.
- ATP + Nicotinamide adenine dinucleotide → ADP + H+ + Nicotinamide adenine dinucleotide phosphate in the cytosol. NAD kinase (EC 2.7.1.23), encoded by WP_034993025.1.
- H2O + NMN → Phosphate + N Ribosylnicotinamide C11H15N2O5 in the extracellular space. Nmn hydrolysis (EC 3.1.3.5), encoded by WP_034996926.1.
- H2O + Nicotinamide → Nicotinate + Ammonium in the cytosol. Nicotinamidase (EC 3.5.1.19), encoded by WP_034993719.1 or WP_034996980.1.
- O-Succinylbenzoyl-CoA → Coenzyme A + 1,4-Dihydroxy-2-naphthoate in the cytosol. Naphthoate synthase (EC 4.1.3.36), encoded by WP_034990825.1.
- ATP + H+ + L-Serine ⇌ Diphosphate + L-seryl-AMP in the cytosol. (L-seryl)adenylate synthase, encoded by WP_034994539.1.

Genes: WP_034996037.1, WP_051955916.1, WP_034995003.1, WP_084705210.1, WP_034997599.1, WP_034995185.1, WP_034991148.1, WP_051955455.1, WP_034999592.1, WP_034995390.1, WP_034990646.1, WP_034997854.1, WP_034999635.1, WP_051955787.1, WP_034991357.1, WP_034991356.1, WP_034990642.1, WP_034992711.1, WP_034999794.1, WP_084704845.1, WP_034998197.1, WP_034997858.1, WP_084705106.1, WP_034997515.1, WP_084704897.1, WP_034992707.1, WP_034994461.1, WP_034990923.1, WP_034996577.1, WP_034990912.1, WP_034995917.1, WP_034999628.1, WP_034993924.1, WP_034998011.1, WP_051955518.1, WP_034999578.1, WP_034995369.1, WP_034996346.1, WP_034999680.1, WP_051955623.1, WP_034997716.1, WP_034992951.1, WP_034994912.1, WP_034994444.1, WP_034995025.1, WP_034995650.1, WP_084704808.1, WP_034993615.1, WP_084704891.1, WP_034991405.1, WP_034994784.1, WP_034994983.1, WP_034995898.1, WP_051955553.1, WP_034992036.1, WP_034990713.1, WP_034994487.1, WP_034997952.1, WP_034998414.1, WP_034994960.1, WP_034999786.1, WP_051955730.1, WP_034995114.1, WP_034991683.1, WP_034992252.1, WP_034995354.1, WP_051955818.1, WP_034993482.1, WP_051955886.1, WP_034993025.1, WP_034996926.1, WP_034993719.1, WP_034996980.1, WP_034999633.1, WP_084704836.1, WP_034990825.1, WP_034993115.1, WP_034999313.1, WP_034993370.1, WP_051955582.1, WP_034993335.1, WP_034990971.1, WP_034996436.1, WP_034990681.1, WP_034999709.1, WP_034996189.1, WP_051956191.1, WP_034993669.1, WP_034994032.1, WP_034995186.1, WP_034994873.1, WP_034995188.1, WP_034997954.1, WP_034997957.1, WP_034998049.1, WP_034994539.1, WP_034998159.1, WP_051955516.1, WP_034994039.1, WP_034996910.1, WP_034996908.1, WP_034992063.1, WP_084705300.1